EMBL GEMs actinobacterium LLX17: Redox Metabolism
Organism: actinobacterium LLX17
7 reactions and 10 genes.
The model file names no subsystems; reactions are grouped by the subsystem or pathway that their identifiers have in BiGG, VMH, KEGG or MetaCyc, so a group may be only a fragment of its pathway.

reaction | equation | compartment | EC | gene rule | PMID
BMNMSHS | Mycothiol (reduced) + Bimane => 2 H+ + Bimane conjugated mycothiol (mtb) | cytosol | - | - | -
Cys-1D-myo-inositol 2-deoxy-D-glucopyranoside synthase | ATP + L-Cysteine + 1D-myo-inositol 2-deoxy-D-glucopyranoside => AMP + 2 H+ + Diphosphate + Cys-1D-myo-inositol 2-deoxy-D-glucopyranoside | cytosol | - | WP_023646131.1 | -
CYTBD2 | 2 H+ [cytosol] + Menaquinol 8 [cytosol] + 0.5 O2 [cytosol] => H2O [cytosol] + Menaquinone 8 [cytosol] + 2 H+ [extracellular space] | several | - | WP_023646355.1 and WP_023646357.1 and WP_023646394.1 and WP_029015291.1 | -
Peroxidase (multiple substrates) | Hydrogen peroxide + Methanol => Formaldehyde + 2 H2O | cytosol | 1.11.1.7 | WP_023646313.1 | -
Aldehyde dehydrogenase  formaldehyde  NAD | Formaldehyde + H2O + NAD+ => Formate + 2 H+ + NADH | cytosol | 1.2.1.46 | WP_023646143.1 or WP_023646157.1 or WP_051339023.1 | -
FORMCOAL | ATP + CoA + Formate => AMP + Formyl-CoA + Diphosphate | cytosol | - | - | -
Formyl coa hydrolase | Formyl-CoA + H2O => CoA + Formate + H+ | cytosol | 3.1.2.10 | WP_023646228.1 | -

Genes: WP_023646143.1, WP_023646157.1, WP_051339023.1, WP_023646131.1, WP_023646355.1, WP_023646357.1, WP_023646394.1, WP_029015291.1, WP_023646228.1, WP_023646313.1